L-isoleucine biosynthesis in Georgenia soli

Class: Amino-acid biosynthesis. Proteins placed by automatic annotation (unreviewed entries).

Sub-pathway: 2-oxobutanoate from L-threonine
Step 1 of 1: threonine ammonia-lyase (EC 4.3.1.19). Genes: ATJ97_1281 (A0A2A9EIN0)
  L-threonine = 2-oxobutanoate + NH4(+) [RHEA:22108]

Sub-pathway: 2-oxobutanoate from pyruvate
Step 1 of 3: (R)-citramalate synthase (EC 2.3.3.21). Genes: ATJ97_3342 (A0A2A9ERD4)
  pyruvate + acetyl-CoA + H2O = (3R)-citramalate + CoA + H(+) [RHEA:19045]

Sub-pathway: L-isoleucine from 2-oxobutanoate
Step 1 of 4: acetolactate synthase (EC 2.2.1.6). Genes: ATJ97_3338 (A0A2A9EQK2), ATJ97_3337 (A0A2A9ERB7)
  2 pyruvate + H(+) = (2S)-2-acetolactate + CO2 [RHEA:25249]
Step 2 of 4: ketol-acid reductoisomerase (NADP(+)) (EC 1.1.1.86); ketol-acid reductoisomerase [NAD(P)(+)] (EC 1.1.1.383). Genes: ilvC (ATJ97_3339, A0A2A9ERA7)
  (2R)-2,3-dihydroxy-3-methylbutanoate + NADP(+) = (2S)-2-acetolactate + NADPH + H(+) [RHEA:22068]
  (2R,3R)-2,3-dihydroxy-3-methylpentanoate + NADP(+) = (S)-2-ethyl-2-hydroxy-3-oxobutanoate + NADPH + H(+) [RHEA:13493]
Step 3 of 4: dihydroxy-acid dehydratase (EC 4.2.1.9). Genes: ilvD (ATJ97_3333, A0A2A9EQB1)
  (2R)-2,3-dihydroxy-3-methylbutanoate = 3-methyl-2-oxobutanoate + H2O [RHEA:24809]
  (2R,3R)-2,3-dihydroxy-3-methylpentanoate = (S)-3-methyl-2-oxopentanoate + H2O [RHEA:27694]
Step 4 of 4: branched-chain-amino-acid transaminase (EC 2.6.1.42). Genes: ATJ97_3341 (A0A2A9EPC1)
  L-isoleucine + 2-oxoglutarate = (S)-3-methyl-2-oxopentanoate + L-glutamate [RHEA:24801]
  L-valine + 2-oxoglutarate = 3-methyl-2-oxobutanoate + L-glutamate [RHEA:24813]
  L-leucine + 2-oxoglutarate = 4-methyl-2-oxopentanoate + L-glutamate [RHEA:18321]
